Organism: Alloprevotella rava F0323. Proteins placed by automatic annotation (unreviewed entries).

Member: dTDP-4-dehydrorhamnose 3,5-epimerase (EC 5.1.3.13). Genes: HMPREF9332_00213 (G5G9G2)
  dTDP-4-dehydro-6-deoxy-alpha-D-glucose = dTDP-4-dehydro-beta-L-rhamnose [RHEA:16969]
Member: dTDP-4-dehydrorhamnose reductase (EC 1.1.1.133). Genes: HMPREF9332_00380 (G5G9X9)
  dTDP-beta-L-rhamnose + NADP(+) = dTDP-4-dehydro-beta-L-rhamnose + NADPH + H(+) [RHEA:21796]

Pathway: dTDP-L-rhamnose biosynthesis (carbohydrate biosynthesis) in Alloprevotella rava F0323.
